# Lipoic acid metabolism - Methyloceanibacter caenitepidi
KEGG pathway mcg00785
Organism: Methyloceanibacter caenitepidi (Prokaryotes > Bacteria > Alphaproteobacteria > Methyloceanibacter)
Projected from a reference pathway through KEGG orthologs, so not all of it need apply to this organism.
Only part of this genome's gene assignments is listed here.
Class: Metabolism > Metabolism of cofactors and vitamins

## Pyruvate oxidation, pyruvate => acetyl-CoA (module M00307, complete in this genome)
1) Pyruvate + Thiamin diphosphate => 2-(alpha-Hydroxyethyl)thiamine diphosphate. Pyruvate + Thiamin diphosphate <=> 2-(alpha-Hydroxyethyl)thiamine diphosphate + CO2 (R00014, EC 1.2.4.1). Catalysed by pyruvate dehydrogenase E1 component subunit alpha: GL4_2132; pyruvate dehydrogenase E1 component subunit beta: GL4_2133.
2) 2-(alpha-Hydroxyethyl)thiamine diphosphate + Enzyme N6-(lipoyl)lysine <=> [Dihydrolipoyllysine-residue acetyltransferase] S-acetyldihydrolipoyllysine + Thiamin diphosphate (R03270, EC 1.2.4.1). Catalysed by pyruvate dehydrogenase E1 component subunit alpha: GL4_2132; pyruvate dehydrogenase E1 component subunit beta: GL4_2133.
3) [Dihydrolipoyllysine-residue acetyltransferase] S-acetyldihydrolipoyllysine => Acetyl-CoA + Enzyme N6-(dihydrolipoyl)lysine. Acetyl-CoA + Enzyme N6-(dihydrolipoyl)lysine <=> CoA + [Dihydrolipoyllysine-residue acetyltransferase] S-acetyldihydrolipoyllysine (R02569, EC 2.3.1.12). Catalysed by pyruvate dehydrogenase E2 component (dihydrolipoyllysine-residue acetyltransferase): GL4_2135.
Alternative to steps 1-3: Pyruvate => Acetyl-CoA. Pyruvate + CoA + NAD+ <=> Acetyl-CoA + CO2 + NADH + H+ (R00209, EC 1.2.1.104). Catalysed by pyruvate dehydrogenase E1 component subunit alpha: GL4_2132; pyruvate dehydrogenase E1 component subunit beta: GL4_2133; dihydrolipoyl dehydrogenase: GL4_2138; pyruvate dehydrogenase E2 component (dihydrolipoyllysine-residue acetyltransferase): GL4_2135.
4) Enzyme N6-(dihydrolipoyl)lysine <=> Enzyme N6-(lipoyl)lysine. Enzyme N6-(dihydrolipoyl)lysine + NAD+ <=> Enzyme N6-(lipoyl)lysine + NADH + H+ (R07618, EC 1.8.1.4). Catalysed by dihydrolipoyl dehydrogenase: GL4_2138.

## Lipoic acid biosynthesis, plants and bacteria, octanoyl-ACP => dihydrolipoyl-E2/H (module M00881, complete in this genome)
1) Octanoyl-[acp] => [Lipoyl-carrier protein E2]-N6-octanoyl-L-lysine. Octanoyl-[acp] + Lipoyl-carrier protein E2 <=> [Lipoyl-carrier protein E2]-N6-octanoyl-L-lysine + Acyl-carrier protein (R12427, EC 2.3.1.181). Catalysed by lipoyl(octanoyl) transferase: GL4_2261.
2) [Lipoyl-carrier protein E2]-N6-octanoyl-L-lysine => Enzyme N6-(dihydrolipoyl)lysine. [Lipoyl-carrier protein E2]-N6-octanoyl-L-lysine + [Fe-S] cluster scaffold protein carrying a [4Fe-4S]2+ cluster + 2 S-Adenosyl-L-methionine + 2 Reduced [2Fe-2S] ferredoxin + 8 H+ <=> Enzyme N6-(dihydrolipoyl)lysine + [Fe-S] cluster scaffold protein + 2 Hydrogen sulfide + 4 Fe2+ + 2 L-Methionine + 2 5'-Deoxyadenosine + 2 Oxidized [2Fe-2S] ferredoxin (R12423, EC 2.8.1.8). Catalysed by lipoyl synthase: GL4_2141.
3) From the substrate of step 1: Octanoyl-[acp] => [Glycine cleavage system H]-N6-octanoyl-L-lysine. Octanoyl-[acp] + Glycine cleavage system H <=> [Glycine cleavage system H]-N6-octanoyl-L-lysine + Acyl-carrier protein (R12428, EC 2.3.1.181). Catalysed by lipoyl(octanoyl) transferase: GL4_2261.
4) [Glycine cleavage system H]-N6-octanoyl-L-lysine => Dihydrolipoylprotein. [Glycine cleavage system H]-N6-octanoyl-L-lysine + [Fe-S] cluster scaffold protein carrying a [4Fe-4S]2+ cluster + 2 S-Adenosyl-L-methionine + 2 Reduced [2Fe-2S] ferredoxin + 8 H+ <=> Dihydrolipoylprotein + [Fe-S] cluster scaffold protein + 2 Hydrogen sulfide + 4 Fe2+ + 2 L-Methionine + 2 5'-Deoxyadenosine + 2 Oxidized [2Fe-2S] ferredoxin (R12424, EC 2.8.1.8). Catalysed by lipoyl synthase: GL4_2141.

## Glycine cleavage system (module M00621, complete in this genome)
1) Glycine + Lipoylprotein <=> [Protein]-S8-aminomethyldihydrolipoyllysine + CO2 (R03425, EC 1.4.4.2). Catalysed by glycine cleavage system P protein (glycine dehydrogenase): GL4_3225.
2) [Protein]-S8-aminomethyldihydrolipoyllysine + Tetrahydrofolate <=> Dihydrolipoylprotein + 5,10-Methylenetetrahydrofolate + Ammonia (R04125, EC 2.1.2.10). Catalysed by glycine cleavage system T protein (aminomethyltransferase): GL4_3227.
3) Dihydrolipoylprotein <=> Lipoylprotein. Dihydrolipoylprotein + NAD+ <=> Lipoylprotein + NADH + H+ (R03815, EC 1.8.1.4). Catalysed by dihydrolipoyl dehydrogenase: GL4_2138.
4) From the substrate of step 2: Glycine + Tetrahydrofolate => Ammonia + 5,10-Methylenetetrahydrofolate. Glycine + Tetrahydrofolate + NAD+ <=> 5,10-Methylenetetrahydrofolate + Ammonia + CO2 + NADH + H+ (R01221, EC 1.4.1.27). Catalysed by glycine cleavage system P protein (glycine dehydrogenase): GL4_3225; dihydrolipoyl dehydrogenase: GL4_2138; glycine cleavage system T protein (aminomethyltransferase): GL4_3227; glycine cleavage system H protein: GL4_3226.

## Further reactions
2-Oxoglutarate + Thiamin diphosphate => 3-Carboxy-1-hydroxypropyl-ThPP. 2-Oxoglutarate + Thiamin diphosphate <=> 3-Carboxy-1-hydroxypropyl-ThPP + CO2 (R00621, EC 1.2.4.2). Catalysed by 2-oxoglutarate dehydrogenase E1 component: GL4_0108.
3-Carboxy-1-hydroxypropyl-ThPP + Enzyme N6-(lipoyl)lysine <=> [Dihydrolipoyllysine-residue succinyltransferase] S-succinyldihydrolipoyllysine + Thiamin diphosphate (R03316, EC 1.2.4.2). Catalysed by 2-oxoglutarate dehydrogenase E1 component: GL4_0108.
[Dihydrolipoyllysine-residue succinyltransferase] S-glutaryldihydrolipoyllysine => Enzyme N6-(dihydrolipoyl)lysine + Glutaryl-CoA. Glutaryl-CoA + Enzyme N6-(dihydrolipoyl)lysine <=> CoA + [Dihydrolipoyllysine-residue succinyltransferase] S-glutaryldihydrolipoyllysine (R02571, EC 2.3.1.61). Catalysed by 2-oxoglutarate dehydrogenase E2 component (dihydrolipoamide succinyltransferase): GL4_0109.
[Dihydrolipoyllysine-residue succinyltransferase] S-succinyldihydrolipoyllysine => Succinyl-CoA + Enzyme N6-(dihydrolipoyl)lysine. Succinyl-CoA + Enzyme N6-(dihydrolipoyl)lysine <=> CoA + [Dihydrolipoyllysine-residue succinyltransferase] S-succinyldihydrolipoyllysine (R02570, EC 2.3.1.61). Catalysed by 2-oxoglutarate dehydrogenase E2 component (dihydrolipoamide succinyltransferase): GL4_0109.

## Modules complete in this genome
Glycine cleavage system (M00621)
Pyruvate oxidation, pyruvate => acetyl-CoA (M00307)
Lipoic acid biosynthesis, plants and bacteria, octanoyl-ACP => dihydrolipoyl-E2/H (M00881)
